Histidine biosynthesis in Methanimicrococcus sp. Es2

Genome GCF_032594435.1 (Euryarchaeota); 8 of 11 orthologous groups present.

- PrsA, Phosphoribosylpyrophosphate synthetase (COG0462; EC 2.7.6.1): MmiEs2_RS01460 (WP_316559665.1, 285 aa)
- HisI2, Phosphoribosyl-ATP pyrophosphohydrolase (COG0140; EC 3.6.1.31): MmiEs2_RS03285 (WP_316560006.1, 100 aa)
- HisI1, Phosphoribosyl-AMP cyclohydrolase (COG0139; EC 3.5.4.19): MmiEs2_RS01890 (WP_316559743.1, 135 aa)
- HisA, Phosphoribosylformimino-5-aminoimidazole carboxamide ribonucleotide (ProFAR) isomerase (COG0106; EC 5.3.1.16): MmiEs2_RS01025 (WP_316559586.1, 243 aa)
- HisF, Imidazole glycerol-phosphate, synthase subunit (COG0107; EC 4.3.2.10): MmiEs2_RS01015 (WP_316560212.1, 271 aa)
- HisB2, Imidazole glycerol-phosphate dehydratase (COG0131; EC 4.2.1.19): MmiEs2_RS01020 (WP_316559585.1, 194 aa)
- HIS2, Histidinol phosphatase, PHP family (COG1387; EC 3.1.3.15): MmiEs2_RS04155 (WP_316560163.1, 218 aa)
- HisD, Histidinol dehydrogenase (COG0141; EC 1.1.1.23): MmiEs2_RS06235 (WP_316559013.1, 428 aa)
Not found in this genome: HisG (COG0040), HisH (COG0118), HisB1/GmhB (COG0241)
